RNA processing > pre-mRNA splicing > U2-type-intron-specific major spliceosome > U4/U6 U5 small nuclear ribonucleoprotein particle (snRNP) > protein factor (SNU23)
Miscanthus sinensis, MapMan bin assignment (PLAZA 5.0)

Identifier: 16.2.1.5.2
Parent bin: RNA processing > pre-mRNA splicing > U2-type-intron-specific major spliceosome > U4/U6 U5 small nuclear ribonucleoprotein particle (snRNP)

Genes assigned to this bin (5):
Misin05G040900, Misin06G034100, Misin06G180400, Misin09G058800, Misin11G062300
